Target: XP+225997
Organism: Rattus norvegicus (translated from human by orthology)
Evidence: text mining, prediction, high-throughput screens or automatic expansion of pathway diagrams; not curated as such by hand
Identifier: XP_225997

Text-mined or predicted regulation:
1. Phosphorylation at Ser1255 by Cdk1 [KEA; PMID 17570479]; Gsk3b [KEA; PMID 17570479]; Mapk8 [KEA; PMID 17570479]